DNA replication in Trueperella pecoris

Class: Genetic information processing. Proteins placed by automatic annotation (unreviewed entries).

Member: ribonucleoside-diphosphate reductase (EC 1.17.4.1). Genes: nrdF (INS88_00205, A0A7M1QUM7), nrdE (INS88_00180, A0A7M1QXB6)
  a 2'-deoxyribonucleoside 5'-diphosphate + [thioredoxin]-disulfide + H2O = a ribonucleoside 5'-diphosphate + [thioredoxin]-dithiol [RHEA:23252]
